MapMan bin: Protein biosynthesis > organelle machinery > plastidial ribosome > plastidial ribosome-associated proteins > ribosome biogenesis factor (CGL20)
Species: Sorghum bicolor
Database: MapMan bin assignment (PLAZA 5.0)
Identifier: 17.7.2.3.5
Parent bin: Protein biosynthesis > organelle machinery > plastidial ribosome > plastidial ribosome-associated proteins

Genes assigned to this bin (1):
- LOC8072460 (actin-binding protein)
